Organism: Ophiocordyceps camponoti-floridani. Proteins placed by automatic annotation (unreviewed entries).

Member: thymidylate synthase (EC 2.1.1.45). Genes: GQ602_000685 (A0A8H4QCR4)
  dUMP + (6R)-5,10-methylene-5,6,7,8-tetrahydrofolate = 7,8-dihydrofolate + dTMP [RHEA:12104]

Pathway: dTTP biosynthesis (pyrimidine metabolism) in Ophiocordyceps camponoti-floridani.
